Pathway: Riboflavin metabolism - Niabella defluvii
KEGG pathway ndf00740
Organism: Niabella defluvii (Prokaryotes > Bacteria > Bacteroidota > Niabella)
The steps and any description are KEGG's general ones. This genome's genes are matched to them by orthology.
Only part of this genome's gene assignments is listed here.
Class: Metabolism > Metabolism of cofactors and vitamins

Reactions
5-Amino-6-(1-D-ribitylamino)uracil + L-3,4-Dihydroxybutan-2-one 4-phosphate => 6,7-Dimethyl-8-(D-ribityl)lumazine. 5-Amino-6-(1-D-ribitylamino)uracil + L-3,4-Dihydroxybutan-2-one 4-phosphate <=> 6,7-Dimethyl-8-(D-ribityl)lumazine + 2 H2O + Orthophosphate (R04457, EC 2.5.1.78). Catalysed by 6,7-dimethyl-8-ribityllumazine synthase: ribH (KRR40_41105).
